3-phosphoinositide degradation in Pelvetia canaliculata
Subsystem of phaeogem Pelvetia canaliculata, a genome-scale metabolic model of Pelvetia canaliculata. It holds 5 reactions and 29 genes.

1. 1-phosphatidyl-1D-myo-inositol-3,4,5-trisphosphate 3-phosphohydrolase
   1-phosphatidyl-1D-myo-inositol 3,4,5-trisphosphate + H2O → a 1-phosphatidyl-1D-myo-inositol 4,5-bisphosphate + phosphate  (cytosol)
   Genes: (P_canaliculata_contig19562_9805_1) or (P_canaliculata_contig5785_18860_1) or (P_canaliculata_contig13028_3926_1) or (P_canaliculata_contig13028_3926_1 and P_canaliculata_contig9_22914_1) or (P_canaliculata_contig9_22914_1)

2. IP3 phosphatase
   a 1-phosphatidyl-1D-myo-inositol 4,5-bisphosphate + H2O → a 1-phosphatidyl-1D-myo-inositol 4-phosphate + phosphate  (cytosol)
   Genes: (P_canaliculata_contig8533_22331_1) or (P_canaliculata_contig42410_16297_1) or (P_canaliculata_contig6950_20412_1) or (P_canaliculata_contig6636_20051_1) or (P_canaliculata_contig11384_1772_1) or (P_canaliculata_contig15632_7013_1) or (P_canaliculata_contig18974_9555_1) or (P_canaliculata_contig20206_10138_1) or (P_canaliculata_contig6223_19545_1) or (P_canaliculata_contig540_18310_1) or (P_canaliculata_contig20206_10138_1 and P_canaliculata_contig760_21212_1) or (P_canaliculata_contig4193_16193_1) or (P_canaliculata_contig6636_20051_1 and P_canaliculata_contig6223_19545_1 and P_canaliculata_contig540_18310_1) or (P_canaliculata_contig14244_5454_1)

3. phosphatidylinositol-3-phosphatase
   a 1-phosphatidyl-1D-myo-inositol 3-phosphate + H2O → a 1-phosphatidyl-1D-myo-inositol + phosphate  (cytosol)
   Genes: (P_canaliculata_contig46360_17054_1) or (P_canaliculata_contig1896_9548_1) or (P_canaliculata_contig976_23857_1 and P_canaliculata_contig18423_9300_1) or (P_canaliculata_contig14244_5454_1) or (P_canaliculata_contig3415_14538_1) or (P_canaliculata_contig9979_24096_1) or (P_canaliculata_contig81_21851_1) or (P_canaliculata_contig3554_14825_1) or (P_canaliculata_contig20206_10138_1) or (P_canaliculata_contig18423_9300_1) or (P_canaliculata_contig976_23857_1) or (P_canaliculata_contig20206_10138_1 and P_canaliculata_contig760_21212_1) or (P_canaliculata_contig569_18727_1 and P_canaliculata_contig14244_5454_1) or (P_canaliculata_contig569_18727_1) or (P_canaliculata_contig2505_11952_1) or (P_canaliculata_contig42410_16297_1) or (P_canaliculata_contig5785_18860_1) or (P_canaliculata_contig6636_20051_1) or (P_canaliculata_contig1953_9788_1) or (P_canaliculata_contig2589_12205_1)

4. phosphatidylinositol-3,4,5-trisphosphate 5-phosphatase
   1-phosphatidyl-1D-myo-inositol 3,4,5-trisphosphate + H2O → a 1-phosphatidyl-1D-myo-inositol 3,4-bisphosphate + phosphate  (cytosol)
   Genes: (P_canaliculata_contig19562_9805_1) or (P_canaliculata_contig11384_1772_1) or (P_canaliculata_contig42410_16297_1) or (P_canaliculata_contig18974_9555_1) or (P_canaliculata_contig14244_5454_1)

5. RXN-10947
   H2O + a 1-phosphatidyl-1D-myo-inositol 3,4-bisphosphate → a 1-phosphatidyl-1D-myo-inositol 4-phosphate + phosphate  (cytosol)
   Genes: (P_canaliculata_contig9_22914_1) or (P_canaliculata_contig19562_9805_1) or (P_canaliculata_contig5785_18860_1) or (P_canaliculata_contig13028_3926_1) or (P_canaliculata_contig13028_3926_1 and P_canaliculata_contig9_22914_1)